Biotin biosynthesis in Pelomicrobium methylotrophicum

Class: Cofactor biosynthesis. Proteins placed by automatic annotation (unreviewed entries).

Sub-pathway: 7,8-diaminononanoate from 8-amino-7-oxononanoate (SAM route)
Step 1 of 1: adenosylmethionine--8-amino-7-oxononanoate transaminase (EC 2.6.1.62). Genes: bioA (FR698_16395, A0A5C7EDJ7)
  (8S)-8-amino-7-oxononanoate + S-adenosyl-L-methionine = S-adenosyl-4-methylsulfanyl-2-oxobutanoate + (7R,8S)-7,8-diammoniononanoate [RHEA:16861]

Sub-pathway: biotin from 7,8-diaminononanoate
Step 1 of 2: dethiobiotin synthase (EC 6.3.3.3). Genes: bioD (FR698_12980, A0A5C7EFZ8)
  (7R,8S)-7,8-diammoniononanoate + CO2 + ATP = (4R,5S)-dethiobiotin + ADP + phosphate + 3 H(+) [RHEA:15805]
Step 2 of 2: biotin synthase (EC 2.8.1.6). Genes: bioB (FR698_12960, A0A5C7EQL8)
  (4R,5S)-dethiobiotin + (sulfur carrier)-SH + 2 reduced [2Fe-2S]-[ferredoxin] + 2 S-adenosyl-L-methionine = (sulfur carrier)-H + biotin + 2 5'-deoxyadenosine + 2 L-methionine + 2 oxidized [2Fe-2S]-[ferredoxin] [RHEA:22060]

Not placed at a step:
Member: malonyl-[acyl-carrier protein] O-methyltransferase (EC 2.1.1.197). Genes: bioC (FR698_12975, A0A5C7EHN9)
  malonyl-[ACP] + S-adenosyl-L-methionine = malonyl-[ACP] methyl ester + S-adenosyl-L-homocysteine [RHEA:17105]
Member: 8-amino-7-oxononanoate synthase (EC 2.3.1.47). Genes: bioF (FR698_12965, A0A5C7EIU6)
  6-carboxyhexanoyl-[ACP] + L-alanine + H(+) = (8S)-8-amino-7-oxononanoate + holo-[ACP] + CO2 [RHEA:42288]
